Pseudomonas brassicacearum subsp. brassicacearum NFM421

Carbohydrate-active enzymes of this genome, by CAZy family (locus or protein name [GenBank protein]).
Taxonomy ID: 994484
Lineage: cellular organisms; Bacteria; Pseudomonadati; Pseudomonadota; Gammaproteobacteria; Pseudomonadales; Pseudomonadaceae; Pseudomonas; Pseudomonas brassicacearum; Pseudomonas brassicacearum subsp. brassicacearum
Glycoside Hydrolases (GH) in 29 proteins; GlycosylTransferases (GT) in 52 proteins; Polysaccharide Lyases (PL) in 5 proteins; Carbohydrate Esterases (CE) in 4 proteins; Carbohydrate-Binding Modules (CBM) in 6 proteins

GH3 (2): PSEBR_a1292 [AEA67472.1]; PSEBR_a1755 [AEA67966.1]
GH13 (5): PSEBR_a954 [AEA67123.1]; PSEBR_a1898 [AEA68119.1]; PSEBR_a1899 [AEA68120.1]; PSEBR_a3009 [AEA69312.1]; PSEBR_a3007 (fragment) [AEA69310.1]
GH15 (1): PSEBR_a3927 [AEA70318.1]
GH19 (1): PSEBR_a1120 [AEA67297.1]
GH23 (4): PSEBR_a5394 [AEA71901.1]; PSEBR_a1599 [AEA67800.1]; PSEBR_a4550 [AEA70964.1]; PSEBR_a1743 [AEA67953.1]
GH23+CBM50+CBM50 (1): PSEBR_a3287 [AEA69602.1]
GH32 (1): PSEBR_a2364 [AEA68643.1]
GH37 (1): PSEBR_a2379 [AEA68659.1]
GH68 (1): PSEBR_a4994 [AEA71422.1]
GH73 (1): PSEBR_a1463 [AEA67658.1]
GH77 (1): PSEBR_a3008 [AEA69311.1]
GH102 (1): PSEBR_a5277 [AEA71773.1]
GH103 (2): PSEBR_a4962 [AEA71386.1]; PSEBR_a4955 [AEA71377.1]
GH186 (2): PSEBR_a391 [AEA66532.1]; PSEBR_a1004 [AEA67177.1]
GHnc (2): PSEBR_a4047 [AEA70447.1]; PSEBR_a4961 [AEA71385.1]
GT2 (15): PSEBR_a162 [AEA66295.1]; PSEBR_a392 [AEA66533.1]; PSEBR_a1581 [AEA67782.1]; PSEBR_a3756 [AEA70108.1]; PSEBR_a453 [AEA66597.1]; PSEBR_a497 [AEA66643.1]; PSEBR_a1458 [AEA67653.1]; PSEBR_a1467 [AEA67662.1]; PSEBR_a2942 [AEA69244.1]; PSEBR_a3658 [AEA70004.1]; PSEBR_a3666 [AEA70012.1]; PSEBR_a3755 [AEA70107.1]; PSEBR_a4591 [AEA71005.1]; PSEBR_a1356 [AEA67546.1]; PSEBR_cmegm36 [AEA67762.1]
GT2+GT2+GTnc (1): PSEBR_a1466 (fragment) [AEA67661.1]
GT4 (12): PSEBR_a5634 [AEA72174.1]; PSEBR_a4462 [AEA70873.1]; PSEBR_a493 [AEA66638.1]; PSEBR_a5633 [AEA72173.1]; PSEBR_a487 [AEA66632.1]; PSEBR_a496 [AEA66642.1]; PSEBR_a1568 [AEA67769.1]; PSEBR_a3753 [AEA70105.1]; PSEBR_a4719 [AEA71136.1]; PSEBR_a5627 [AEA72165.1]; PSEBR_a5626 [AEA72164.1]; PSEBR_a5632 [AEA72172.1]
GT4+GT2 (1): PSEBR_a3664 [AEA70010.1]
GT5 (1): PSEBR_a3006 [AEA69309.1]
GT9 (2): PSEBR_a485 [AEA66630.1]; PSEBR_a486 [AEA66631.1]
GT19 (1): PSEBR_a1078 [AEA67252.1]
GT28 (1): PSEBR_a4621 [AEA71037.1]
GT30 (1): PSEBR_a510 [AEA66657.1]
GT35 (1): PSEBR_a366 [AEA66507.1]
GT44 (1): PSEBR_a620 [AEA66768.1]
GT51 (3): PSEBR_a5334 [AEA71836.1]; PSEBR_a421 [AEA66564.1]; PSEBR_a4798 [AEA71217.1]
GT104 (1): PSEBR_a1614 [AEA67818.1]
GT119 (2): PSEBR_a4622 [AEA71038.1]; PSEBR_a4963 [AEA71387.1]
GT121 (2): PSEBR_a498 [AEA66644.1]; PSEBR_a3754 [AEA70106.1]
GTnc (3): PSEBR_a3084 [AEA69391.1]; PSEBR_a3672 [AEA70018.1]; PSEBR_a4519 [AEA70932.1]
GTnc+GT2 (1): PSEBR_a3660 [AEA70006.1]
PL5 (1): PSEBR_a4597 [AEA71011.1]
PL7 (4): PSEBR_a5260 [AEA71750.1]; PSEBR_a5261 [AEA71751.1]; PSEBR_a5262 [AEA71752.1]; PSEBR_a3533 [AEA69871.1]
CE4 (1): PSEBR_a4184 [AEA70590.1]
CE4+GH153 (1): PSEBR_a161 [AEA66294.1]
CE9 (1): PSEBR_a4543 [AEA70957.1]
CE11 (1): PSEBR_a4615 [AEA71031.1]
CBM48+GH13 (2): PSEBR_a3010 [AEA69314.1]; PSEBR_a1900 [AEA68121.1]
CBM50 (3): PSEBR_a73 [AEA66195.1]; PSEBR_a297 [AEA66433.1]; PSEBR_a538 [AEA66686.1]